Pentose phosphate pathway in Actinopolyspora mzabensis

Class: Carbohydrate degradation. Proteins placed by automatic annotation (unreviewed entries).

Sub-pathway: D-glyceraldehyde 3-phosphate and beta-D-fructose 6-phosphate from D-ribose 5-phosphate and D-xylulose 5-phosphate (non-oxidative stage)
Step 2 of 3: transaldolase (EC 2.2.1.2). Genes: tal (SAMN04487820_10591, A0A1G8ZR89)
  D-sedoheptulose 7-phosphate + D-glyceraldehyde 3-phosphate = D-erythrose 4-phosphate + beta-D-fructose 6-phosphate [RHEA:17053]

Sub-pathway: D-ribulose 5-phosphate from D-glucose 6-phosphate (oxidative stage)
Step 1 of 3: glucose-6-phosphate dehydrogenase (NADP(+)) (EC 1.1.1.49); glucose-6-phosphate dehydrogenase [NAD(P)(+)] (EC 1.1.1.363). Genes: zwf (SAMN04487820_10589, A0A1G8ZR43)
  D-glucose 6-phosphate + NADP(+) = 6-phospho-D-glucono-1,5-lactone + NADPH + H(+) [RHEA:15841]
Step 2 of 3: 6-phosphogluconolactonase (EC 3.1.1.31). Genes: pgl (SAMN04487820_10587, A0A1G8ZSC0)
  6-phospho-D-glucono-1,5-lactone + H2O = 6-phospho-D-gluconate + H(+) [RHEA:12556]
Step 3 of 3: phosphogluconate dehydrogenase (NADP(+)-dependent, decarboxylating) (EC 1.1.1.44). Genes: SAMN04487820_104117 (A0A1G8YXI6)
  6-phospho-D-gluconate + NADP(+) = D-ribulose 5-phosphate + CO2 + NADPH [RHEA:10116]
